# Valine, leucine and isoleucine biosynthesis - Nipponia nippon (crested ibis)
KEGG pathway nni00290
Organism: Nipponia nippon (crested ibis) (Eukaryotes > Animals > Birds > other Neoaves)
Derived from the reference map by orthology, which does not show that the pathway is active here.
Class: Metabolism > Amino acid metabolism

Reactions:
* 3-Methyl-2-oxobutanoic acid => L-Valine. L-Valine + 2-Oxoglutarate <=> 3-Methyl-2-oxobutanoic acid + L-Glutamate (R01214, EC 2.6.1.42). Catalysed by branched-chain amino acid aminotransferase: BCAT1 (104012732).
* (S)-3-Methyl-2-oxopentanoic acid => L-Isoleucine. L-Isoleucine + 2-Oxoglutarate <=> (S)-3-Methyl-2-oxopentanoic acid + L-Glutamate (R02199, EC 2.6.1.42). Catalysed by branched-chain amino acid aminotransferase: BCAT1.
* L-Threonine => 2-Oxobutanoate. L-Threonine <=> 2-Oxobutanoate + Ammonia (R00996, EC 4.3.1.19). Catalysed by threonine dehydratase: 104015451; L-serine/L-threonine ammonia-lyase: SDSL (104011520).
* L-Leucine <=> 4-Methyl-2-oxopentanoate. L-Leucine + 2-Oxoglutarate <=> 4-Methyl-2-oxopentanoate + L-Glutamate (R01090, EC 2.6.1.42). Catalysed by branched-chain amino acid aminotransferase: BCAT1.
